Organism: Zosterops hypoxanthus. Proteins placed by automatic annotation (unreviewed entries).

Member: 3-hydroxyacyl-[acyl-carrier-protein] dehydratase (EC 4.2.1.59); 3-oxoacyl-[acyl-carrier-protein] reductase (EC 1.1.1.100); beta-ketoacyl-[acyl-carrier-protein] synthase I (EC 2.3.1.41); [acyl-carrier-protein] S-malonyltransferase (EC 2.3.1.39); enoyl-[acyl-carrier-protein] reductase (NADPH, Re-specific) (EC 1.3.1.39); enoyl-[acyl-carrier-protein] reductase (EC 1.3.1.104); [acyl-carrier-protein] S-acetyltransferase (EC 2.3.1.38); oleoyl-[acyl-carrier-protein] hydrolase (EC 3.1.2.14). Genes: Fasn (ZOSHYP_R14689, A0A7L2K7A4)
  a (3R)-hydroxyacyl-[ACP] = a (2E)-enoyl-[ACP] + H2O [RHEA:13097]
  (3R)-hydroxydecanoyl-[ACP] = (2E)-decenoyl-[ACP] + H2O [RHEA:41860]
  a (3R)-hydroxyacyl-[ACP] + NADP(+) = a 3-oxoacyl-[ACP] + NADPH + H(+) [RHEA:17397]
  a fatty acyl-[ACP] + malonyl-[ACP] + H(+) = a 3-oxoacyl-[ACP] + holo-[ACP] + CO2 [RHEA:22836]
  holo-[ACP] + malonyl-CoA = malonyl-[ACP] + CoA [RHEA:41792]
  octanoyl-[ACP] + malonyl-[ACP] + H(+) = 3-oxodecanoyl-[ACP] + holo-[ACP] + CO2 [RHEA:41852]
  dodecanoyl-[ACP] + malonyl-[ACP] + H(+) = 3-oxotetradecanoyl-[ACP] + holo-[ACP] + CO2 [RHEA:41884]
  tetradecanoyl-[ACP] + malonyl-[ACP] + H(+) = 3-oxohexadecanoyl-[ACP] + holo-[ACP] + CO2 [RHEA:41900]
  decanoyl-[ACP] + malonyl-[ACP] + H(+) = 3-oxododecanoyl-[ACP] + holo-[ACP] + CO2 [RHEA:41868]
  hexanoyl-[ACP] + malonyl-[ACP] + H(+) = 3-oxooctanoyl-[ACP] + holo-[ACP] + CO2 [RHEA:41836]
  butanoyl-[ACP] + malonyl-[ACP] + H(+) = 3-oxohexanoyl-[ACP] + holo-[ACP] + CO2 [RHEA:41820]
  a 2,3-saturated acyl-[ACP] + NADP(+) = a (2E)-enoyl-[ACP] + NADPH + H(+) [RHEA:22564]
  (3R)-hydroxyhexadecanoyl-[ACP] = (2E)-hexadecenoyl-[ACP] + H2O [RHEA:41908]
  (2E)-butenoyl-[ACP] + NADPH + H(+) = butanoyl-[ACP] + NADP(+) [RHEA:41812]
  3-oxobutanoyl-[ACP] + NADPH + H(+) = (3R)-hydroxybutanoyl-[ACP] + NADP(+) [RHEA:41804]
  (3R)-hydroxytetradecanoyl-[ACP] = (2E)-tetradecenoyl-[ACP] + H2O [RHEA:41892]
  3-oxohexadecanoyl-[ACP] + NADPH + H(+) = (3R)-hydroxyhexadecanoyl-[ACP] + NADP(+) [RHEA:41904]
  (3R)-hydroxydodecanoyl-[ACP] = (2E)-dodecenoyl-[ACP] + H2O [RHEA:41876]
  3-oxooctanoyl-[ACP] + NADPH + H(+) = (3R)-hydroxyoctanoyl-[ACP] + NADP(+) [RHEA:41840]
  (3R)-hydroxyhexanoyl-[ACP] = (2E)-hexenoyl-[ACP] + H2O [RHEA:41828]
  3-oxodecanoyl-[ACP] + NADPH + H(+) = (3R)-hydroxydecanoyl-[ACP] + NADP(+) [RHEA:41856]
  (3R)-hydroxyoctanoyl-[ACP] = (2E)-octenoyl-[ACP] + H2O [RHEA:41844]
  (3R)-hydroxybutanoyl-[ACP] = (2E)-butenoyl-[ACP] + H2O [RHEA:41808]
  3-oxohexanoyl-[ACP] + NADPH + H(+) = (3R)-hydroxyhexanoyl-[ACP] + NADP(+) [RHEA:41824]
  hexadecanoyl-[ACP] + malonyl-[ACP] + H(+) = 3-oxooctadecanoyl-[ACP] + holo-[ACP] + CO2 [RHEA:41916]
  (2E)-octenoyl-[ACP] + NADPH + H(+) = octanoyl-[ACP] + NADP(+) [RHEA:41848]
  (3R)-hydroxyoctadecanoyl-[ACP] = (2E)-octadecenoyl-[ACP] + H2O [RHEA:41924]
  holo-[ACP] + acetyl-CoA = acetyl-[ACP] + CoA [RHEA:41788]
  3-oxooctadecanoyl-[ACP] + NADPH + H(+) = (3R)-hydroxyoctadecanoyl-[ACP] + NADP(+) [RHEA:41920]
  (2E)-tetradecenoyl-[ACP] + NADPH + H(+) = tetradecanoyl-[ACP] + NADP(+) [RHEA:41896]
  3-oxododecanoyl-[ACP] + NADPH + H(+) = (3R)-hydroxydodecanoyl-[ACP] + NADP(+) [RHEA:41872]
  (2E)-hexenoyl-[ACP] + NADPH + H(+) = hexanoyl-[ACP] + NADP(+) [RHEA:41832]
  (2E)-hexadecenoyl-[ACP] + NADPH + H(+) = hexadecanoyl-[ACP] + NADP(+) [RHEA:41912]
  (2E)-octadecenoyl-[ACP] + NADPH + H(+) = octadecanoyl-[ACP] + NADP(+) [RHEA:41928]
  acetyl-[ACP] + malonyl-[ACP] + H(+) = 3-oxobutanoyl-[ACP] + holo-[ACP] + CO2 [RHEA:41800]
  3-oxotetradecanoyl-[ACP] + NADPH + H(+) = (3R)-hydroxytetradecanoyl-[ACP] + NADP(+) [RHEA:41888]
  hexadecanoyl-[ACP] + H2O = hexadecanoate + holo-[ACP] + H(+) [RHEA:41932]
  (2E)-decenoyl-[ACP] + NADPH + H(+) = decanoyl-[ACP] + NADP(+) [RHEA:41864]
  (2E)-dodecenoyl-[ACP] + NADPH + H(+) = dodecanoyl-[ACP] + NADP(+) [RHEA:41880]
  tetradecanoyl-[ACP] + H2O = tetradecanoate + holo-[ACP] + H(+) [RHEA:30123]
Member: [acyl-carrier-protein] S-malonyltransferase (EC 2.3.1.39). Genes: Patk (ZOSHYP_R00507, A0A7L2L1J4), Mcat (ZOSHYP_R08612, A0A7L2L206)
  holo-[ACP] + malonyl-CoA = malonyl-[ACP] + CoA [RHEA:41792]
Member: very-long-chain (3R)-3-hydroxyacyl-CoA dehydratase (EC 4.2.1.134). Genes: Hacd1 (ZOSHYP_R12265, A0A7L2KB25), Hacd4 (ZOSHYP_R05588, A0A7L2KK20), Hacd2 (ZOSHYP_R13568, A0A7L2KSA7), Hacd3 (ZOSHYP_R07727, A0A7L2L1D9)
  a very-long-chain (3R)-3-hydroxyacyl-CoA = a very-long-chain (2E)-enoyl-CoA + H2O [RHEA:45812]
  (3R)-hydroxyhexadecanoyl-CoA = (2E)-hexadecenoyl-CoA + H2O [RHEA:39159]

Pathway: fatty acid biosynthesis (lipid metabolism) in Zosterops hypoxanthus.
